Pathway: Nonribosomal peptide structures - Aquaspirillum sp. LM1
KEGG pathway aql01054
Organism: Aquaspirillum sp. LM1 (Prokaryotes > Bacteria > Betaproteobacteria > Aquaspirillum)
Projected from a reference pathway through KEGG orthologs, so not all of it need apply to this organism.
Class: Metabolism > Metabolism of terpenoids and polyketides

## Genes
BXU06_15590: aspartate/glutamate racemase [K01779; EC 5.1.1.13]

## Compounds on the reference map, across all species
L-Serine; Viomycin; Bleomycin B2; Microcystin LR; Gramicidin S; Pristinamycin IA; Mycosubtilin; Tyrocidine; Fengycin; Surfactin; Lichenysin D; Iturin A; Bacillomycin D; Syringomycin; Bacitracin A; Aminomalonyl-[acp]; Colibactin
